Organism: Petunia axillaris
Source: MapMan bin assignment (PLAZA 5.0)

Bridging factor (2):
Peaxi162Scf00420g00342, Peaxi162Scf00420g00345

Retrotranslocase (2):
Peaxi162Scf00262g00618, Peaxi162Scf00298g00612

MapMan bin: Protein homeostasis > ubiquitin-proteasome system > membrane-associated protein degradation > ER-associated protein degradation (ERAD) > substrate extraction
Identifier: 19.2.4.2.2
Parent bin: Protein homeostasis > ubiquitin-proteasome system > membrane-associated protein degradation > ER-associated protein degradation (ERAD)
Child terms with annotated genes: Protein homeostasis > ubiquitin-proteasome system > membrane-associated protein degradation > ER-associated protein degradation (ERAD) > substrate extraction > substrate-to-CDC48 bridging factor (PUX1) (2); Protein homeostasis > ubiquitin-proteasome system > membrane-associated protein degradation > ER-associated protein degradation (ERAD) > substrate extraction > membrane protein retrotranslocase (DFM1) (2)
